A KEGG organism pathway
Organism: Tenacibaculum retecalamus (Prokaryotes > Bacteria > Bacteroidota > Tenacibaculum)
Projected from a reference pathway through KEGG orthologs, so not all of it need apply to this organism.
Only part of this genome's gene assignments is listed here.

## Reaction sequence 1
1. Pimeloyl-[acyl-carrier protein] => 8-Amino-7-oxononanoate. Pimeloyl-[acyl-carrier protein] + L-Alanine <=> 8-Amino-7-oxononanoate + Acyl-carrier protein + CO2 (R10124, EC 2.3.1.47). Catalysed by 8-amino-7-oxononanoate synthase: PG912_01515.
2. New starting compound: Pimeloyl-CoA => 8-Amino-7-oxononanoate. Pimeloyl-CoA + L-Alanine <=> 8-Amino-7-oxononanoate + CoA + CO2 (R03210, EC 2.3.1.47). Catalysed by 8-amino-7-oxononanoate synthase: PG912_01515.
3. 8-Amino-7-oxononanoate => 7,8-Diaminononanoate. S-Adenosyl-L-methionine + 8-Amino-7-oxononanoate <=> S-Adenosyl-4-methylthio-2-oxobutanoate + 7,8-Diaminononanoate (R03231, EC 2.6.1.62). Catalysed by adenosylmethionine---8-amino-7-oxononanoate aminotransferase: bioA (PG912_01495).
4. 7,8-Diaminononanoate => Dethiobiotin. ATP + 7,8-Diaminononanoate + CO2 <=> ADP + Orthophosphate + Dethiobiotin (R03182, EC 6.3.3.3). Catalysed by dethiobiotin synthetase: bioD (PG912_01505).
5. Dethiobiotin => Biotin. Dethiobiotin + Sulfur donor + 2 S-Adenosyl-L-methionine + 2 e- + 2 H+ <=> Biotin + 2 L-Methionine + 2 5'-Deoxyadenosine (R01078, EC 2.8.1.6). Catalysed by biotin synthase: bioB (PG912_01470).

## Reaction sequence 2 (genes listed for only part of it)
1. Malonyl-[acyl-carrier protein] => Malonyl-[acp] methyl ester. Reaction R09543.
2. Malonyl-[acp] methyl ester => 3-Ketoglutaryl-[acp] methyl ester. Malonyl-[acp] methyl ester + Malonyl-[acyl-carrier protein] <=> 3-Ketoglutaryl-[acp] methyl ester + CO2 + Acyl-carrier protein (R10115, EC 2.3.1.179). Catalysed by 3-oxoacyl-[acyl-carrier-protein] synthase II: fabF (PG912_01090).
3. 3-Ketoglutaryl-[acp] methyl ester => 3-Hydroxyglutaryl-[acp] methyl ester. 3-Ketoglutaryl-[acp] methyl ester + NADPH + H+ <=> 3-Hydroxyglutaryl-[acp] methyl ester + NADP+ (R10116, EC 1.1.1.100). Catalysed by 3-oxoacyl-[acyl-carrier protein] reductase: fabG (PG912_07070).
4. 3-Hydroxyglutaryl-[acp] methyl ester => Enoylglutaryl-[acp] methyl ester. Reaction R10117.
5. Enoylglutaryl-[acp] methyl ester => Glutaryl-[acp] methyl ester. Enoylglutaryl-[acp] methyl ester + NADPH + H+ <=> Glutaryl-[acp] methyl ester + NADP+ (R10118, EC 1.3.1.10). Catalysed by enoyl-[acyl-carrier protein] reductase I: PG912_09055.
6. Glutaryl-[acp] methyl ester => 3-Ketopimeloyl-[acp] methyl ester. Glutaryl-[acp] methyl ester + Malonyl-[acyl-carrier protein] <=> 3-Ketopimeloyl-[acp] methyl ester + CO2 + Acyl-carrier protein (R10119, EC 2.3.1.179). Catalysed by 3-oxoacyl-[acyl-carrier-protein] synthase II: fabF.
7. 3-Ketopimeloyl-[acp] methyl ester => 3-Hydroxypimeloyl-[acp] methyl ester. 3-Ketopimeloyl-[acp] methyl ester + NADPH + H+ <=> 3-Hydroxypimeloyl-[acp] methyl ester + NADP+ (R10120, EC 1.1.1.100). Catalysed by 3-oxoacyl-[acyl-carrier protein] reductase: fabG.
8. 3-Hydroxypimeloyl-[acp] methyl ester => Enoylpimeloyl-[acp] methyl ester. Reaction R10121.
9. Enoylpimeloyl-[acp] methyl ester => Pimeloyl-[acyl-carrier protein] methyl ester. Enoylpimeloyl-[acp] methyl ester + NADPH + H+ <=> Pimeloyl-[acyl-carrier protein] methyl ester + NADP+ (R10122, EC 1.3.1.10). Catalysed by enoyl-[acyl-carrier protein] reductase I: PG912_09055.
10. Pimeloyl-[acyl-carrier protein] methyl ester => Pimeloyl-[acyl-carrier protein]. Reaction R09725.

## Further reactions
* 8-Amino-7-(carboxyamino)nonanoate => Dethiobiotin. 8-Amino-7-(carboxyamino)nonanoate + ATP <=> Dethiobiotin + ADP + Orthophosphate (R12934, EC 6.3.3.3). Catalysed by dethiobiotin synthetase: bioD.
* Biotin => Biotinyl-5'-AMP. ATP + Biotin <=> Diphosphate + Biotinyl-5'-AMP (R01074, EC 6.3.4.15). Catalysed by BirA family transcriptional regulator, biotin operon repressor / biotin---[acetyl-CoA-carboxylase] ligase: PG912_04905.
* Biotinyl-5'-AMP => Holo-[carboxylase]. Biotinyl-5'-AMP + Apo-[carboxylase] <=> AMP + Holo-[carboxylase] (R05145, EC 6.3.4.15). Catalysed by BirA family transcriptional regulator, biotin operon repressor / biotin---[acetyl-CoA-carboxylase] ligase: PG912_04905.

The pathway described above: Biotin metabolism - Tenacibaculum retecalamus
KEGG pathway trt00780
Class: Metabolism > Metabolism of cofactors and vitamins

Biotin (vitamin H or vitamin B7) is the essential cofactor of biotin-dependent carboxylases, such as pyruvate carboxylase and acetyl-CoA carboxylase. Mammals cannot synthesize biotin, while in bacteria, fungi, and plants it is synthesized from pimelate thioester through different pathways. In E. coli and many organisms, pimelate thioester is derived from malonyl-ACP. The pathway starts with the methylation to malonyl-ACP methyl ester, followed by the fatty acid chain elongation cycle to form pimeloyl-ACP methyl ester, which is then demethylated to form pimeloyl-ACP. Pimeloyl-ACP is converted to biotin through the final four steps in the biotin bicyclic ring assembly, which are conserved among biotin-producing organisms. In B. subtilis, biotin is derived from pimeloyl-ACP formed by oxidative cleavage of long-chain acyl-ACPs. Some bacteria synthesize biotin from pimeloyl-CoA derived from pimelate. Biotin is covalently attached to biotin-dependent carboxylase by biotin protein ligase, also known as holocarboxylase synthase in mammals, to form an active holocarboxylase. After degradation of the biotinylated carboxylase into biocytin, it is further degraded by biotinidase to release free biotin, which is recycled in holocarboxylase synthesis. Biotin is catabolized by beta-oxidation of the valeric acid side chain or oxidation of sulfur in the heterocyclic ring.

## Modules complete in this genome
* Biotin biosynthesis, pimeloyl-ACP/CoA => biotin (M00123)
